Gluconeogenesis in Verticiella sediminum

Class: Carbohydrate biosynthesis. Proteins placed by automatic annotation (unreviewed entries).

Member: phosphoenolpyruvate carboxykinase (GTP) (EC 4.1.1.32). Genes: pckG (FOZ76_26850, A0A556A6J7)
  oxaloacetate + GTP = phosphoenolpyruvate + GDP + CO2 [RHEA:10388]
Member: pyruvate, water dikinase (EC 2.7.9.2). Genes: ppsA (FOZ76_21165, A0A556ABU3)
  pyruvate + ATP + H2O = phosphoenolpyruvate + AMP + phosphate + 2 H(+) [RHEA:11364]
Member: glucose-6-phosphate isomerase (EC 5.3.1.9). Genes: pgi (FOZ76_25420, A0A556A8E6)
  alpha-D-glucose 6-phosphate = beta-D-fructose 6-phosphate [RHEA:11816]
Member: triose-phosphate isomerase (EC 5.3.1.1). Genes: tpiA (FOZ76_07555, A0A556AW41)
  D-glyceraldehyde 3-phosphate = dihydroxyacetone phosphate [RHEA:18585]
